A KEGG organism pathway
Organism: Flavobacterium capsici (Prokaryotes > Bacteria > Bacteroidota > Flavobacterium)
Projected from a reference pathway through KEGG orthologs, so not all of it need apply to this organism.
Only part of this genome's gene assignments is listed here.

Reactions:
- UDP-N-acetyl-alpha-D-glucosamine => UDP-N-acetyl-3-(1-carboxyvinyl)-D-glucosamine. Phosphoenolpyruvate + UDP-N-acetyl-alpha-D-glucosamine <=> UDP-N-acetyl-3-(1-carboxyvinyl)-D-glucosamine + Orthophosphate (R00660, EC 2.5.1.7). Catalysed by UDP-N-acetylglucosamine 1-carboxyvinyltransferase: murA (RN605_06775).
- UDP-N-acetyl-3-(1-carboxyvinyl)-D-glucosamine => UDP-N-acetylmuramate. UDP-N-acetylmuramate + NAD+ <=> UDP-N-acetyl-3-(1-carboxyvinyl)-D-glucosamine + NADH + H+ (R03191, EC 1.3.1.98). Catalysed by UDP-N-acetylmuramate dehydrogenase: murB (RN605_05960).
- UDP-N-acetylmuramate => UDP-N-acetylmuramoyl-L-alanine. ATP + UDP-N-acetylmuramate + L-Alanine <=> ADP + Orthophosphate + UDP-N-acetylmuramoyl-L-alanine (R03193, EC 6.3.2.8). Catalysed by UDP-N-acetylmuramate--alanine ligase: murC (RN605_07690).
- UDP-N-acetylmuramoyl-L-alanine => UDP-N-acetylmuramoyl-L-alanyl-D-glutamate. ATP + UDP-N-acetylmuramoyl-L-alanine + D-Glutamate <=> ADP + Orthophosphate + UDP-N-acetylmuramoyl-L-alanyl-D-glutamate (R02783, EC 6.3.2.9). Catalysed by UDP-N-acetylmuramoylalanine--D-glutamate ligase: murD (RN605_07705).
- UDP-N-acetylmuramoyl-L-alanyl-gamma-D-glutamyl-L-lysine + D-Alanyl-D-alanine => UDPMurNAc(oyl-L-Ala-D-gamma-Glu-L-Lys-D-Ala-D-Ala). ATP + UDP-N-acetylmuramoyl-L-alanyl-gamma-D-glutamyl-L-lysine + D-Alanyl-D-alanine <=> ADP + Orthophosphate + UDPMurNAc(oyl-L-Ala-D-gamma-Glu-L-Lys-D-Ala-D-Ala) (R04573, EC 6.3.2.10). Catalysed by Alr-MurF fusion protein: RN605_09065; UDP-N-acetylmuramoyl-tripeptide--D-alanyl-D-alanine ligase: murF (RN605_12330).
- UDPMurNAc(oyl-L-Ala-D-gamma-Glu-L-Lys-D-Ala-D-Ala) + di-trans,poly-cis-Undecaprenyl phosphate => MurAc(oyl-L-Ala-D-gamma-Glu-L-Lys-D-Ala-D-Ala)-diphospho-undecaprenol. UDPMurNAc(oyl-L-Ala-D-gamma-Glu-L-Lys-D-Ala-D-Ala) + di-trans,poly-cis-Undecaprenyl phosphate <=> UMP + MurAc(oyl-L-Ala-D-gamma-Glu-L-Lys-D-Ala-D-Ala)-diphospho-undecaprenol (R05629, EC 2.7.8.13). Catalysed by phospho-N-acetylmuramoyl-pentapeptide-transferase: mraY (RN605_07710).
- MurAc(oyl-L-Ala-D-gamma-Glu-L-Lys-D-Ala-D-Ala)-diphospho-undecaprenol => Undecaprenyl-diphospho-N-acetylmuramoyl-(N-acetylglucosamine)-L-alanyl-gamma-D-glutamyl-L-lysyl-D-alanyl-D-alanine. MurAc(oyl-L-Ala-D-gamma-Glu-L-Lys-D-Ala-D-Ala)-diphospho-undecaprenol + UDP-N-acetyl-alpha-D-glucosamine <=> Undecaprenyl-diphospho-N-acetylmuramoyl-(N-acetylglucosamine)-L-alanyl-gamma-D-glutamyl-L-lysyl-D-alanyl-D-alanine + UDP (R05662, EC 2.4.1.227). Catalysed by UDP-N-acetylglucosamine--N-acetylmuramyl-(pentapeptide) pyrophosphoryl-undecaprenol N-acetylglucosamine transferase: murG (RN605_07695).
- UDP-N-acetylmuramoyl-L-alanyl-D-glutamate => UDP-N-acetylmuramoyl-L-alanyl-gamma-D-glutamyl-meso-2,6-diaminopimelate. ATP + UDP-N-acetylmuramoyl-L-alanyl-D-glutamate + meso-2,6-Diaminoheptanedioate <=> ADP + Orthophosphate + UDP-N-acetylmuramoyl-L-alanyl-gamma-D-glutamyl-meso-2,6-diaminopimelate (R02788, EC 6.3.2.13). Catalysed by UDP-N-acetylmuramoyl-L-alanyl-D-glutamate--2,6-diaminopimelate ligase: RN605_07715.
- UDP-N-acetylmuramoyl-L-alanyl-gamma-D-glutamyl-meso-2,6-diaminopimelate + D-Alanyl-D-alanine => UDP-N-acetylmuramoyl-L-alanyl-D-glutamyl-6-carboxy-L-lysyl-D-alanyl-D-alanine. ATP + UDP-N-acetylmuramoyl-L-alanyl-gamma-D-glutamyl-meso-2,6-diaminopimelate + D-Alanyl-D-alanine <=> ADP + Orthophosphate + UDP-N-acetylmuramoyl-L-alanyl-D-glutamyl-6-carboxy-L-lysyl-D-alanyl-D-alanine (R04617, EC 6.3.2.10). Catalysed by Alr-MurF fusion protein: RN605_09065; UDP-N-acetylmuramoyl-tripeptide--D-alanyl-D-alanine ligase: murF.
- UDP-N-acetylmuramoyl-L-alanyl-D-glutamyl-6-carboxy-L-lysyl-D-alanyl-D-alanine + di-trans,poly-cis-Undecaprenyl phosphate => Undecaprenyl-diphospho-N-acetylmuramoyl-L-alanyl-D-glutamyl-meso-2,6-diaminopimeloyl-D-alanyl-D-alanine. UDP-N-acetylmuramoyl-L-alanyl-D-glutamyl-6-carboxy-L-lysyl-D-alanyl-D-alanine + di-trans,poly-cis-Undecaprenyl phosphate <=> UMP + Undecaprenyl-diphospho-N-acetylmuramoyl-L-alanyl-D-glutamyl-meso-2,6-diaminopimeloyl-D-alanyl-D-alanine (R05630, EC 2.7.8.13). Catalysed by phospho-N-acetylmuramoyl-pentapeptide-transferase: mraY.
- Undecaprenyl-diphospho-N-acetylmuramoyl-L-alanyl-D-glutamyl-meso-2,6-diaminopimeloyl-D-alanyl-D-alanine => Undecaprenyl-diphospho-N-acetylmuramoyl-(N-acetylglucosamine)-L-alanyl-D-glutamyl-meso-2,6-diaminopimeloyl-D-alanyl-D-alanine. Undecaprenyl-diphospho-N-acetylmuramoyl-L-alanyl-D-glutamyl-meso-2,6-diaminopimeloyl-D-alanyl-D-alanine + UDP-N-acetyl-alpha-D-glucosamine <=> Undecaprenyl-diphospho-N-acetylmuramoyl-(N-acetylglucosamine)-L-alanyl-D-glutamyl-meso-2,6-diaminopimeloyl-D-alanyl-D-alanine + UDP (R05032, EC 2.4.1.227). Catalysed by UDP-N-acetylglucosamine--N-acetylmuramyl-(pentapeptide) pyrophosphoryl-undecaprenol N-acetylglucosamine transferase: murG.
- UDP-N-acetyl-3-(1-carboxyvinyl)-D-glucosamine => UDP-N-acetylmuramate. UDP-N-acetylmuramate + NADP+ <=> UDP-N-acetyl-3-(1-carboxyvinyl)-D-glucosamine + NADPH + H+ (R03192, EC 1.3.1.98). Catalysed by UDP-N-acetylmuramate dehydrogenase: murB.
- D-Alanine <=> D-Alanyl-D-alanine. ATP + 2 D-Alanine <=> ADP + Orthophosphate + D-Alanyl-D-alanine (R01150, EC 6.3.2.4). Catalysed by D-alanine-D-alanine ligase: RN605_01710.
- trans,trans-Farnesyl diphosphate => di-trans,poly-cis-Undecaprenyl diphosphate. trans,trans-Farnesyl diphosphate + 8 Isopentenyl diphosphate <=> di-trans,poly-cis-Undecaprenyl diphosphate + 8 Diphosphate (R06447, EC 2.5.1.31). Catalysed by undecaprenyl diphosphate synthase: RN605_08385.
- di-trans,poly-cis-Undecaprenyl diphosphate => di-trans,poly-cis-Undecaprenyl phosphate. di-trans,poly-cis-Undecaprenyl diphosphate + H2O <=> di-trans,poly-cis-Undecaprenyl phosphate + Orthophosphate (R05627, EC 3.6.1.27). Catalysed by undecaprenyl-diphosphatase: RN605_11315; undecaprenyl-diphosphatase: RN605_07810.

Other genes on the map:
- RN605_07720: penicillin-binding protein [K03587; EC 3.4.16.4]
- RN605_07700: FtsW\/RodA\/SpoVE family cell cycle protein [K03588; EC 2.4.99.28]
- mtgA (RN605_09100): (GenBank) monofunctional biosynthetic peptidoglycan transglycosylase [K03814; EC 2.4.99.28]
- RN605_10590: PBP1A family penicillin-binding protein [K05366; EC 2.4.99.28, 3.4.16.4]
- pbpC (RN605_08890): (GenBank) penicillin-binding protein 1C [K05367; EC 2.4.99.28]
- mrdA (RN605_11900): (GenBank) penicillin-binding protein 2 [K05515; EC 3.4.16.4]
- rodA (RN605_11895): (GenBank) rod shape-determining protein RodA [K05837; EC 2.4.99.28]

The pathway described above: Peptidoglycan biosynthesis - Flavobacterium capsici
KEGG pathway fcj00550
Class: Metabolism > Glycan biosynthesis and metabolism
